Pathway: Ubiquinone and other terpenoid-quinone biosynthesis - Winkia neuii subsp. anitrata
KEGG pathway wne00130
Organism: Winkia neuii subsp. anitrata (Prokaryotes > Bacteria > Actinomycetota > Winkia)
Derived from the reference map by orthology, which does not show that the pathway is active here.
Only part of this genome's gene assignments is listed here.
Class: Metabolism > Metabolism of cofactors and vitamins

Ubiquinone (UQ), also called coenzyme Q, and plastoquinone (PQ) are electron carriers in oxidative phosphorylation and photosynthesis, respectively. The quinoid nucleus of ubiquinone is derived from the shikimate pathway; 4-hydroxybenzoate is directly formed from chorismate in bacteria, while it can be formed from either chorismate or tyrosine in yeast. The following biosynthesis of terpenoid moiety involves reactions of prenylation, decarboxylation, and three hydroxylations alternating with three methylations. The order of these reactions are somewhat different between bacteria and yeast. Phylloquinone (vitamin K1), menaquinone (vitamin K2), and tocopherol (vitamin E) are fat-soluble vitamins. Phylloquinone is a compound present in all photosynthetic plants serving as a cofactor for photosystem I-mediated electron transport. Menaquinone is an obligatory component of the electron-transfer pathway in bacteria.

## Menaquinone biosynthesis, chorismate (+ polyprenyl-PP) => menaquinol (module M00116, partly present)
(1) Chorismate <=> Isochorismate. Reaction R01717.
(2) Isochorismate => 2-Succinyl-5-enolpyruvyl-6-hydroxy-3-cyclohexene-1-carboxylate. Reaction R08165.
(3) 2-Succinyl-5-enolpyruvyl-6-hydroxy-3-cyclohexene-1-carboxylate => (1R,6R)-6-Hydroxy-2-succinylcyclohexa-2,4-diene-1-carboxylate. Reaction R08166.
(4) (1R,6R)-6-Hydroxy-2-succinylcyclohexa-2,4-diene-1-carboxylate => 2-Succinylbenzoate. 2-Succinylbenzoate + H2O <=> (1R,6R)-6-Hydroxy-2-succinylcyclohexa-2,4-diene-1-carboxylate (R04031, EC 4.2.1.113). Catalysed by o-succinylbenzoate synthase: PIG85_08395.
(5) 2-Succinylbenzoate => 2-Succinylbenzoyl-CoA. ATP + 2-Succinylbenzoate + CoA <=> AMP + Diphosphate + 2-Succinylbenzoyl-CoA (R04030, EC 6.2.1.26). Catalysed by o-succinylbenzoate---CoA ligase: PIG85_08415.
(6) 2-Succinylbenzoyl-CoA <=> 1,4-Dihydroxy-2-naphthoyl-CoA. 2-Succinylbenzoyl-CoA <=> 1,4-Dihydroxy-2-naphthoyl-CoA + H2O (R07263, EC 4.1.3.36). Catalysed by naphthoate synthase: PIG85_08405.
(7) 1,4-Dihydroxy-2-naphthoyl-CoA => 1,4-Dihydroxy-2-naphthoate. Reaction R07262.
(8) 1,4-Dihydroxy-2-naphthoate + all-trans-Polyprenyl diphosphate => Demethylmenaquinol. all-trans-Polyprenyl diphosphate + 1,4-Dihydroxy-2-naphthoate <=> Demethylmenaquinol + Diphosphate + CO2 (R10757, EC 2.5.1.74). Catalysed by 1,4-dihydroxy-2-naphthoate polyprenyltransferase: PIG85_08420.
(9) Demethylmenaquinol => Menaquinol. Demethylmenaquinol + S-Adenosyl-L-methionine <=> Menaquinol + S-Adenosyl-L-homocysteine (R09736, EC 2.1.1.163). Catalysed by demethylmenaquinone methyltransferase / 2-methoxy-6-polyprenyl-1,4-benzoquinol methylase: PIG85_08375.

## Further reactions
  2-Methoxy-6-all-trans-polyprenyl-1,4-benzoquinol => 5-Methoxy-2-methyl-3-(all-trans-polyprenyl)benzene-1,4-diol. S-Adenosyl-L-methionine + 2-Methoxy-6-all-trans-polyprenyl-1,4-benzoquinol <=> S-Adenosyl-L-homocysteine + 5-Methoxy-2-methyl-3-(all-trans-polyprenyl)benzene-1,4-diol (R09737, EC 2.1.1.201). Catalysed by demethylmenaquinone methyltransferase / 2-methoxy-6-polyprenyl-1,4-benzoquinol methylase: PIG85_08375.
  Phylloquinone => Phylloquinol. Phylloquinone + NADH + H+ <=> Phylloquinol + NAD+ (R03816, EC 1.6.5.2). Catalysed by NAD(P)H dehydrogenase (quinone): wrbA (PIG85_02020).
  Menaquinone => Menaquinol. Menaquinone + H+ + NADH <=> Menaquinol + NAD+ (R02964, EC 1.6.5.2). Catalysed by NAD(P)H dehydrogenase (quinone): wrbA.
  2-Polyprenyl-6-methoxy-1,4-benzoquinone + S-Adenosyl-L-methionine <=> 2-Polyprenyl-3-methyl-6-methoxy-1,4-benzoquinone + S-Adenosyl-L-homocysteine (R08774). Catalysed by demethylmenaquinone methyltransferase / 2-methoxy-6-polyprenyl-1,4-benzoquinol methylase: PIG85_08375.
